Organism: Kocuria marina subsp. indica. Proteins placed by automatic annotation (unreviewed entries).

Member: 3-hydroxyacyl-CoA dehydrogenase (EC 1.1.1.35). Genes: SAMN06296028_1214 (A0A1X7E448)
  a (3S)-3-hydroxyacyl-CoA + NAD(+) = a 3-oxoacyl-CoA + NADH + H(+) [RHEA:22432]

Pathway: fatty acid beta-oxidation (lipid metabolism) in Kocuria marina subsp. indica.
